One subsystem of AGORA2 Bacillus cereus Rock3 28, a genome-scale metabolic model of Bacillus cereus Rock3 28, version 2.01: 127 reactions and 27 genes (part 1 of 2).

reaction | equation | compartment | EC | gene rule | PMID
2-methylpropionyl-ACPmalonyl-[acyl-carrier-protein] C-acyltransferase (decarboxylating) | 2-methylpropionyl-ACP,isobutyryl-ACP + H+ + Malonyl-[acyl-carrier protein] => 4-methyl-3-oxo-pentanoyl-ACP + acyl carrier protein + CO2 | cytosol | 2.3.1.41 | Bacillus_cereus_Rock3_28__.RAST.CDS.1193 and Bacillus_cereus_Rock3_28__.RAST.CDS.1192 | -
4-methyl-3-oxo-pentanoyl-ACPNADP+ oxidoreductase | 4-methyl-3-oxo-pentanoyl-ACP + H+ + NADPH <=> 4-methyl-3-hydroxy-pentanoyl-ACP + NADP+ | cytosol | 1.1.1.100 | Bacillus_cereus_Rock3_28__.RAST.CDS.3584 or Bacillus_cereus_Rock3_28__.RAST.CDS.181 or Bacillus_cereus_Rock3_28__.RAST.CDS.2143 or Bacillus_cereus_Rock3_28__.RAST.CDS.4529 or Bacillus_cereus_Rock3_28__.RAST.CDS.3881 or Bacillus_cereus_Rock3_28__.RAST.CDS.3394 or Bacillus_cereus_Rock3_28__.RAST.CDS.1825 | -
3-methylbutanoyl-ACPmalonyl-[acyl-carrier-protein] C-acyltransferase (decarboxylating) | 3-methylbutanoyl-ACP,isovaleryl-ACP + H+ + Malonyl-[acyl-carrier protein] => 5-methyl-3-oxo-hexanoyl-ACP + acyl carrier protein + CO2 | cytosol | 2.3.1.41 | Bacillus_cereus_Rock3_28__.RAST.CDS.1192 and Bacillus_cereus_Rock3_28__.RAST.CDS.1193 | -
5-methyl-3-oxo-hexanoyl-ACPNADP+ oxidoreductase | 5-methyl-3-oxo-hexanoyl-ACP + H+ + NADPH <=> 5-methyl-3-hydroxy-hexanoyl-ACP + NADP+ | cytosol | 1.1.1.100 | Bacillus_cereus_Rock3_28__.RAST.CDS.2143 or Bacillus_cereus_Rock3_28__.RAST.CDS.4529 or Bacillus_cereus_Rock3_28__.RAST.CDS.3584 or Bacillus_cereus_Rock3_28__.RAST.CDS.181 or Bacillus_cereus_Rock3_28__.RAST.CDS.1825 or Bacillus_cereus_Rock3_28__.RAST.CDS.3394 or Bacillus_cereus_Rock3_28__.RAST.CDS.3881 | -
5-methyl-3-hydroxy-hexanoyl-ACP hydro-lyase | 5-methyl-3-hydroxy-hexanoyl-ACP => 5-methyl-trans-hex-2-enoyl-ACP + H2O | cytosol | 4.2.1.59 | - | -
5-methyl-trans-hex-2-enoyl-ACPNAD+ oxidoreductase (A-specific) | 5-methyl-trans-hex-2-enoyl-ACP + H+ + NADH => 5-methyl-hexanoyl-ACP + NAD+ | cytosol | 1.3.1.9 | Bacillus_cereus_Rock3_28__.RAST.CDS.1150 or Bacillus_cereus_Rock3_28__.RAST.CDS.5740 | -
5-methyl-hexanoyl-ACPmalonyl-[acyl-carrier-protein] C-acyltransferase (decarboxylating) | 5-methyl-hexanoyl-ACP + H+ + Malonyl-[acyl-carrier protein] => 7-methyl-3-oxo-octanoyl-ACP + acyl carrier protein + CO2 | cytosol | 2.3.1.41 | Bacillus_cereus_Rock3_28__.RAST.CDS.1193 and Bacillus_cereus_Rock3_28__.RAST.CDS.1192 | -
7-methyl-3-oxo-octanoyl-ACPNADP+ oxidoreductase | 7-methyl-3-oxo-octanoyl-ACP + H+ + NADPH <=> 7-methyl-3-hydroxy-octanoyl-ACP + NADP+ | cytosol | 1.1.1.100 | Bacillus_cereus_Rock3_28__.RAST.CDS.3881 or Bacillus_cereus_Rock3_28__.RAST.CDS.1825 or Bacillus_cereus_Rock3_28__.RAST.CDS.3394 or Bacillus_cereus_Rock3_28__.RAST.CDS.181 or Bacillus_cereus_Rock3_28__.RAST.CDS.3584 or Bacillus_cereus_Rock3_28__.RAST.CDS.4529 or Bacillus_cereus_Rock3_28__.RAST.CDS.2143 | -
7-methyl-3-hydroxy-octanoyl-ACP hydro-lyase | 7-methyl-3-hydroxy-octanoyl-ACP => 7-methyl-trans-oct-2-enoyl-ACP + H2O | cytosol | 4.2.1.59 | - | -
7-methyl-trans-oct-2-enoyl-ACPNAD+ oxidoreductase (A-specific) | 7-methyl-trans-oct-2-enoyl-ACP + H+ + NADH => 7-methyl-octanoyl-ACP + NAD+ | cytosol | 1.3.1.9 | Bacillus_cereus_Rock3_28__.RAST.CDS.5740 or Bacillus_cereus_Rock3_28__.RAST.CDS.1150 | -
7-methyl-octanoyl-ACPmalonyl-[acyl-carrier-protein] C-acyltransferase (decarboxylating) | 7-methyl-octanoyl-ACP + H+ + Malonyl-[acyl-carrier protein] => 9-methyl-3-oxo-decanoyl-ACP + acyl carrier protein + CO2 | cytosol | 2.3.1.41 | Bacillus_cereus_Rock3_28__.RAST.CDS.1192 and Bacillus_cereus_Rock3_28__.RAST.CDS.1193 | -
9-methyl-3-oxo-decanoyl-ACPNADP+ oxidoreductase | 9-methyl-3-oxo-decanoyl-ACP + H+ + NADPH <=> 9-methyl-3-hydroxy-decanoyl-ACP + NADP+ | cytosol | 1.1.1.100 | Bacillus_cereus_Rock3_28__.RAST.CDS.3881 or Bacillus_cereus_Rock3_28__.RAST.CDS.3394 or Bacillus_cereus_Rock3_28__.RAST.CDS.1825 or Bacillus_cereus_Rock3_28__.RAST.CDS.3584 or Bacillus_cereus_Rock3_28__.RAST.CDS.181 or Bacillus_cereus_Rock3_28__.RAST.CDS.2143 or Bacillus_cereus_Rock3_28__.RAST.CDS.4529 | -
9-methyl-3-hydroxy-decanoyl-ACP hydro-lyase | 9-methyl-3-hydroxy-decanoyl-ACP => 9-methyl-trans-dec-2-enoyl-ACP + H2O | cytosol | 4.2.1.59 | - | -
9-methyl-trans-dec-2-enoyl-ACPNAD+ oxidoreductase (A-specific) | 9-methyl-trans-dec-2-enoyl-ACP + H+ + NADH => 9-methyl-decanoyl-ACP + NAD+ | cytosol | 1.3.1.9 | Bacillus_cereus_Rock3_28__.RAST.CDS.5740 or Bacillus_cereus_Rock3_28__.RAST.CDS.1150 | -
9-methyl-decanoyl-ACPmalonyl-[acyl-carrier-protein] C-acyltransferase (decarboxylating) | 9-methyl-decanoyl-ACP + H+ + Malonyl-[acyl-carrier protein] => 11-methyl-3-oxo-dodecanoyl-ACP + acyl carrier protein + CO2 | cytosol | 2.3.1.41 | Bacillus_cereus_Rock3_28__.RAST.CDS.1192 and Bacillus_cereus_Rock3_28__.RAST.CDS.1193 | -
11-methyl-3-oxo-dodecanoyl-ACPNADP+ oxidoreductase | 11-methyl-3-oxo-dodecanoyl-ACP + H+ + NADPH <=> 11-methyl-3-hydroxy-dodecanoyl-ACP + NADP+ | cytosol | 1.1.1.100 | Bacillus_cereus_Rock3_28__.RAST.CDS.1825 or Bacillus_cereus_Rock3_28__.RAST.CDS.3394 or Bacillus_cereus_Rock3_28__.RAST.CDS.3881 or Bacillus_cereus_Rock3_28__.RAST.CDS.2143 or Bacillus_cereus_Rock3_28__.RAST.CDS.4529 or Bacillus_cereus_Rock3_28__.RAST.CDS.3584 or Bacillus_cereus_Rock3_28__.RAST.CDS.181 | -
11-methyl-3-hydroxy-dodecanoyl-ACP hydro-lyase | 11-methyl-3-hydroxy-dodecanoyl-ACP => 11-methyl-trans-dodec-2-enoyl-ACP + H2O | cytosol | 4.2.1.59 | - | -
11-methyl-trans-dodec-2-enoyl-ACPNAD+ oxidoreductase (A-specific) | 11-methyl-trans-dodec-2-enoyl-ACP + H+ + NADH => 11-methyl-dodecanoyl-ACP + NAD+ | cytosol | 1.3.1.9 | Bacillus_cereus_Rock3_28__.RAST.CDS.5740 or Bacillus_cereus_Rock3_28__.RAST.CDS.1150 | -
11-methyl-dodecanoyl-ACPmalonyl-[acyl-carrier-protein] C-acyltransferase (decarboxylating) | 11-methyl-dodecanoyl-ACP + H+ + Malonyl-[acyl-carrier protein] => 13-methyl-3-oxo-tetra-decanoyl-ACP + acyl carrier protein + CO2 | cytosol | 2.3.1.41 | Bacillus_cereus_Rock3_28__.RAST.CDS.1193 and Bacillus_cereus_Rock3_28__.RAST.CDS.1192 | -
13-methyl-3-oxo-tetra-decanoyl-ACPNADP+ oxidoreductase | 13-methyl-3-oxo-tetra-decanoyl-ACP + H+ + NADPH <=> 13-methyl-3-hydroxy-tetra-decanoyl-ACP + NADP+ | cytosol | 1.1.1.100 | Bacillus_cereus_Rock3_28__.RAST.CDS.181 or Bacillus_cereus_Rock3_28__.RAST.CDS.3584 or Bacillus_cereus_Rock3_28__.RAST.CDS.4529 or Bacillus_cereus_Rock3_28__.RAST.CDS.2143 or Bacillus_cereus_Rock3_28__.RAST.CDS.3881 or Bacillus_cereus_Rock3_28__.RAST.CDS.1825 or Bacillus_cereus_Rock3_28__.RAST.CDS.3394 | -
13-methyl-3-hydroxy-tetra-decanoyl-ACP hydro-lyase | 13-methyl-3-hydroxy-tetra-decanoyl-ACP => 13-methyl-trans-tetra-dec-2-enoyl-ACP + H2O | cytosol | 4.2.1.59 | - | -
13-methyl-trans-tetra-dec-2-enoyl-ACPNAD+ oxidoreductase (A-specific) | 13-methyl-trans-tetra-dec-2-enoyl-ACP + H+ + NADH => 13-methyl-tetra-decanoyl-ACP + NAD+ | cytosol | 1.3.1.9 | Bacillus_cereus_Rock3_28__.RAST.CDS.5740 or Bacillus_cereus_Rock3_28__.RAST.CDS.1150 | -
13-methyl-tetra-decanoyl-ACPmalonyl-[acyl-carrier-protein] C-acyltransferase (decarboxylating) | 13-methyl-tetra-decanoyl-ACP + H+ + Malonyl-[acyl-carrier protein] => 15-methyl-3-oxo-hexa-decanoyl-ACP + acyl carrier protein + CO2 | cytosol | 2.3.1.41 | Bacillus_cereus_Rock3_28__.RAST.CDS.1193 and Bacillus_cereus_Rock3_28__.RAST.CDS.1192 | -
15-methyl-3-oxo-hexa-decanoyl-ACPNADP+ oxidoreductase | 15-methyl-3-oxo-hexa-decanoyl-ACP + H+ + NADPH <=> 15-methyl-3-hydroxy-hexa-decanoyl-ACP + NADP+ | cytosol | 1.1.1.100 | Bacillus_cereus_Rock3_28__.RAST.CDS.181 or Bacillus_cereus_Rock3_28__.RAST.CDS.3584 or Bacillus_cereus_Rock3_28__.RAST.CDS.4529 or Bacillus_cereus_Rock3_28__.RAST.CDS.2143 or Bacillus_cereus_Rock3_28__.RAST.CDS.3881 or Bacillus_cereus_Rock3_28__.RAST.CDS.3394 or Bacillus_cereus_Rock3_28__.RAST.CDS.1825 | -
15-methyl-3-hydroxy-hexa-decanoyl-ACP hydro-lyase | 15-methyl-3-hydroxy-hexa-decanoyl-ACP => 15-methyl-trans-hexa-dec-2-enoyl-ACP + H2O | cytosol | 4.2.1.59 | - | -
15-methyl-trans-hexa-dec-2-enoyl-ACPNAD+ oxidoreductase (A-specific) | 15-methyl-trans-hexa-dec-2-enoyl-ACP + H+ + NADH => 15-methyl-hexa-decanoyl-ACP + NAD+ | cytosol | 1.3.1.9 | Bacillus_cereus_Rock3_28__.RAST.CDS.5740 or Bacillus_cereus_Rock3_28__.RAST.CDS.1150 | -
4-methyl-3-oxo-hexanoyl-ACPmalonyl-[acyl-carrier-protein] C-acyltransferase (decarboxylating) | 2-methylbutanoyl-ACP,2-methylbutyryl-ACP + H+ + Malonyl-[acyl-carrier protein] => 4-methyl-3-oxo-hexanoyl-ACP + acyl carrier protein + CO2 | cytosol | 2.3.1.41 | Bacillus_cereus_Rock3_28__.RAST.CDS.1193 and Bacillus_cereus_Rock3_28__.RAST.CDS.1192 | -
4-methyl-3-oxo-hexanoyl-ACPNADP+ oxidoreductase | 4-methyl-3-oxo-hexanoyl-ACP + H+ + NADPH <=> 4-methyl-3-hydroxy-hexanoyl-ACP + NADP+ | cytosol | 1.1.1.100 | Bacillus_cereus_Rock3_28__.RAST.CDS.3881 or Bacillus_cereus_Rock3_28__.RAST.CDS.3394 or Bacillus_cereus_Rock3_28__.RAST.CDS.1825 or Bacillus_cereus_Rock3_28__.RAST.CDS.3584 or Bacillus_cereus_Rock3_28__.RAST.CDS.181 or Bacillus_cereus_Rock3_28__.RAST.CDS.2143 or Bacillus_cereus_Rock3_28__.RAST.CDS.4529 | -
4-methyl-3-hydroxy-hexanoyl-ACP hydro-lyase | 4-methyl-3-hydroxy-hexanoyl-ACP => 4-methyl-trans-hex-2-enoyl-ACP + H2O | cytosol | 4.2.1.59 | - | -
4-methyl-trans-hex-2-enoyl-ACPNAD+ oxidoreductase (A-specific) | 4-methyl-trans-hex-2-enoyl-ACP + H+ + NADH => 4-methyl-hexanoyl-ACP + NAD+ | cytosol | 1.3.1.9 | Bacillus_cereus_Rock3_28__.RAST.CDS.5740 or Bacillus_cereus_Rock3_28__.RAST.CDS.1150 | -
4-methyl-hexanoyl-ACPmalonyl-[acyl-carrier-protein] C-acyltransferase (decarboxylating) | 4-methyl-hexanoyl-ACP + H+ + Malonyl-[acyl-carrier protein] => 6-methyl-3-oxo-octanoyl-ACP + acyl carrier protein + CO2 | cytosol | 2.3.1.41 | Bacillus_cereus_Rock3_28__.RAST.CDS.1192 and Bacillus_cereus_Rock3_28__.RAST.CDS.1193 | -
6-methyl-3-oxo-octanoyl-ACPNADP+ oxidoreductase | 6-methyl-3-oxo-octanoyl-ACP + H+ + NADPH <=> 6-methyl-3-hydroxy-octanoyl-ACP + NADP+ | cytosol | 1.1.1.100 | Bacillus_cereus_Rock3_28__.RAST.CDS.3881 or Bacillus_cereus_Rock3_28__.RAST.CDS.1825 or Bacillus_cereus_Rock3_28__.RAST.CDS.3394 or Bacillus_cereus_Rock3_28__.RAST.CDS.181 or Bacillus_cereus_Rock3_28__.RAST.CDS.3584 or Bacillus_cereus_Rock3_28__.RAST.CDS.4529 or Bacillus_cereus_Rock3_28__.RAST.CDS.2143 | -
6-methyl-3-hydroxy-octanoyl-ACP hydro-lyase | 6-methyl-3-hydroxy-octanoyl-ACP => 6-methyl-trans-oct-2-enoyl-ACP + H2O | cytosol | 4.2.1.59 | - | -
6-methyl-trans-oct-2-enoyl-ACPNAD+ oxidoreductase (A-specific) | 6-methyl-trans-oct-2-enoyl-ACP + H+ + NADH => 6-methyl-octanoyl-ACP + NAD+ | cytosol | 1.3.1.9 | Bacillus_cereus_Rock3_28__.RAST.CDS.1150 or Bacillus_cereus_Rock3_28__.RAST.CDS.5740 | -
6-methyl-octanoyl-ACPmalonyl-[acyl-carrier-protein] C-acyltransferase (decarboxylating) | 6-methyl-octanoyl-ACP + H+ + Malonyl-[acyl-carrier protein] => 8-methyl-3-oxo-decanoyl-ACP + acyl carrier protein + CO2 | cytosol | 2.3.1.41 | Bacillus_cereus_Rock3_28__.RAST.CDS.1192 and Bacillus_cereus_Rock3_28__.RAST.CDS.1193 | -
8-methyl-3-oxo-decanoyl-ACPNADP+ oxidoreductase | 8-methyl-3-oxo-decanoyl-ACP + H+ + NADPH <=> 8-methyl-3-hydroxy-decanoyl-ACP + NADP+ | cytosol | 1.1.1.100 | Bacillus_cereus_Rock3_28__.RAST.CDS.3881 or Bacillus_cereus_Rock3_28__.RAST.CDS.1825 or Bacillus_cereus_Rock3_28__.RAST.CDS.3394 or Bacillus_cereus_Rock3_28__.RAST.CDS.181 or Bacillus_cereus_Rock3_28__.RAST.CDS.3584 or Bacillus_cereus_Rock3_28__.RAST.CDS.4529 or Bacillus_cereus_Rock3_28__.RAST.CDS.2143 | -
8-methyl-3-hydroxy-decanoyl-ACP hydro-lyase | 8-methyl-3-hydroxy-decanoyl-ACP => 8-methyl-trans-dec-2-enoyl-ACP + H2O | cytosol | 4.2.1.59 | - | -
8-methyl-trans-dec-2-enoyl-ACPNAD+ oxidoreductase (A-specific) | 8-methyl-trans-dec-2-enoyl-ACP + H+ + NADH => 8-methyl-decanoyl-ACP + NAD+ | cytosol | 1.3.1.9 | Bacillus_cereus_Rock3_28__.RAST.CDS.5740 or Bacillus_cereus_Rock3_28__.RAST.CDS.1150 | -
8-methyl-decanoyl-ACPmalonyl-[acyl-carrier-protein] C-acyltransferase (decarboxylating) | 8-methyl-decanoyl-ACP + H+ + Malonyl-[acyl-carrier protein] => 10-methyl-3-oxo-dodecanoyl-ACP + acyl carrier protein + CO2 | cytosol | 2.3.1.41 | Bacillus_cereus_Rock3_28__.RAST.CDS.1193 and Bacillus_cereus_Rock3_28__.RAST.CDS.1192 | -
10-methyl-3-oxo-dodecanoyl-ACPNADP+ oxidoreductase | 10-methyl-3-oxo-dodecanoyl-ACP + H+ + NADPH <=> 10-methyl-3-hydroxy-dodecanoyl-ACP + NADP+ | cytosol | 1.1.1.100 | Bacillus_cereus_Rock3_28__.RAST.CDS.2143 or Bacillus_cereus_Rock3_28__.RAST.CDS.4529 or Bacillus_cereus_Rock3_28__.RAST.CDS.3584 or Bacillus_cereus_Rock3_28__.RAST.CDS.181 or Bacillus_cereus_Rock3_28__.RAST.CDS.3394 or Bacillus_cereus_Rock3_28__.RAST.CDS.1825 or Bacillus_cereus_Rock3_28__.RAST.CDS.3881 | -
10-methyl-3-hydroxy-dodecanoyl-ACP hydro-lyase | 10-methyl-3-hydroxy-dodecanoyl-ACP => 10-methyl-trans-dodec-2-enoyl-ACP + H2O | cytosol | 4.2.1.59 | - | -
10-methyl-trans-dodec-2-enoyl-ACPNAD+ oxidoreductase (A-specific) | 10-methyl-trans-dodec-2-enoyl-ACP + H+ + NADH => 10-methyl-dodecanoyl-ACP + NAD+ | cytosol | 1.3.1.9 | Bacillus_cereus_Rock3_28__.RAST.CDS.1150 or Bacillus_cereus_Rock3_28__.RAST.CDS.5740 | -
10-methyl-dodecanoyl-ACPmalonyl-[acyl-carrier-protein] C-acyltransferase (decarboxylating) | 10-methyl-dodecanoyl-ACP + H+ + Malonyl-[acyl-carrier protein] => 12-methyl-3-oxo-tetra-decanoyl-ACP + acyl carrier protein + CO2 | cytosol | 2.3.1.41 | Bacillus_cereus_Rock3_28__.RAST.CDS.1192 and Bacillus_cereus_Rock3_28__.RAST.CDS.1193 | -
12-methyl-3-oxo-tetra-decanoyl-ACPNADP+ oxidoreductase | 12-methyl-3-oxo-tetra-decanoyl-ACP + H+ + NADPH <=> 12-methyl-3-hydroxy-tetra-decanoyl-ACP + NADP+ | cytosol | 1.1.1.100 | Bacillus_cereus_Rock3_28__.RAST.CDS.4529 or Bacillus_cereus_Rock3_28__.RAST.CDS.2143 or Bacillus_cereus_Rock3_28__.RAST.CDS.181 or Bacillus_cereus_Rock3_28__.RAST.CDS.3584 or Bacillus_cereus_Rock3_28__.RAST.CDS.3394 or Bacillus_cereus_Rock3_28__.RAST.CDS.1825 or Bacillus_cereus_Rock3_28__.RAST.CDS.3881 | -
12-methyl-3-hydroxy-tetra-decanoyl-ACP hydro-lyase | 12-methyl-3-hydroxy-tetra-decanoyl-ACP => 12-methyl-trans-tetra-dec-2-enoyl-ACP + H2O | cytosol | 4.2.1.59 | - | -
12-methyl-trans-tetra-dec-2-enoyl-ACPNAD+ oxidoreductase (A-specific) | 12-methyl-trans-tetra-dec-2-enoyl-ACP + H+ + NADH => 12-methyl-tetra-decanoyl-ACP + NAD+ | cytosol | 1.3.1.9 | Bacillus_cereus_Rock3_28__.RAST.CDS.1150 or Bacillus_cereus_Rock3_28__.RAST.CDS.5740 | -
12-methyl-tetra-decanoyl-ACPmalonyl-[acyl-carrier-protein] C-acyltransferase (decarboxylating) | 12-methyl-tetra-decanoyl-ACP + H+ + Malonyl-[acyl-carrier protein] => 14-methyl-3-oxo-hexa-decanoyl-ACP + acyl carrier protein + CO2 | cytosol | 2.3.1.41 | Bacillus_cereus_Rock3_28__.RAST.CDS.1193 and Bacillus_cereus_Rock3_28__.RAST.CDS.1192 | -
14-methyl-3-oxo-hexa-decanoyl-ACPNADP+ oxidoreductase | 14-methyl-3-oxo-hexa-decanoyl-ACP + H+ + NADPH <=> 14-methyl-3-hydroxy-hexa-decanoyl-ACP + NADP+ | cytosol | 1.1.1.100 | Bacillus_cereus_Rock3_28__.RAST.CDS.3881 or Bacillus_cereus_Rock3_28__.RAST.CDS.1825 or Bacillus_cereus_Rock3_28__.RAST.CDS.3394 or Bacillus_cereus_Rock3_28__.RAST.CDS.3584 or Bacillus_cereus_Rock3_28__.RAST.CDS.181 or Bacillus_cereus_Rock3_28__.RAST.CDS.2143 or Bacillus_cereus_Rock3_28__.RAST.CDS.4529 | -
14-methyl-3-hydroxy-hexa-decanoyl-ACP hydro-lyase | 14-methyl-3-hydroxy-hexa-decanoyl-ACP => 14-methyl-trans-hexa-dec-2-enoyl-ACP + H2O | cytosol | 4.2.1.59 | - | -
14-methyl-trans-hexa-dec-2-enoyl-ACPNAD+ oxidoreductase (A-specific) | 14-methyl-trans-hexa-dec-2-enoyl-ACP + H+ + NADH => 14-methyl-hexa-decanoyl-ACP + NAD+ | cytosol | 1.3.1.9 | Bacillus_cereus_Rock3_28__.RAST.CDS.1150 or Bacillus_cereus_Rock3_28__.RAST.CDS.5740 | -
10-methyl-trans-undec-2-enoyl-ACPNAD+ oxidoreductase (A-specific) | 10-methyl-trans-undec-2-enoyl-ACP + H+ + NADH => 10-methyl-undecanoyl-ACP + NAD+ | cytosol | 1.3.1.9 | Bacillus_cereus_Rock3_28__.RAST.CDS.1150 or Bacillus_cereus_Rock3_28__.RAST.CDS.5740 | -
10-methyl-undecanoyl-ACPmalonyl-[acyl-carrier-protein] C-acyltransferase (decarboxylating) | 10-methyl-undecanoyl-ACP + H+ + Malonyl-[acyl-carrier protein] => 12-methyl-3-oxo-tridecanoyl-ACP + acyl carrier protein + CO2 | cytosol | 2.3.1.41 | Bacillus_cereus_Rock3_28__.RAST.CDS.1193 and Bacillus_cereus_Rock3_28__.RAST.CDS.1192 | -
12-methyl-3-oxo-tridecanoyl-ACPNADP+ oxidoreductase | 12-methyl-3-oxo-tridecanoyl-ACP + H+ + NADPH <=> 12-methyl-3-hydroxy-tridecanoyl-ACP + NADP+ | cytosol | 1.1.1.100 | Bacillus_cereus_Rock3_28__.RAST.CDS.3881 or Bacillus_cereus_Rock3_28__.RAST.CDS.3394 or Bacillus_cereus_Rock3_28__.RAST.CDS.1825 or Bacillus_cereus_Rock3_28__.RAST.CDS.3584 or Bacillus_cereus_Rock3_28__.RAST.CDS.181 or Bacillus_cereus_Rock3_28__.RAST.CDS.2143 or Bacillus_cereus_Rock3_28__.RAST.CDS.4529 | -
12-methyl-trans-tridec-2-enoyl-ACPNAD+ oxidoreductase (A-specific) | 12-methyl-trans-tridec-2-enoyl-ACP + H+ + NADH => 12-methyl-tridecanoyl-ACP + NAD+ | cytosol | 1.3.1.9 | Bacillus_cereus_Rock3_28__.RAST.CDS.5740 or Bacillus_cereus_Rock3_28__.RAST.CDS.1150 | -
12-methyl-tridecanoyl-ACPmalonyl-[acyl-carrier-protein] C-acyltransferase (decarboxylating) | 12-methyl-tridecanoyl-ACP + H+ + Malonyl-[acyl-carrier protein] => 14-methyl-3-oxo-pentadecanoyl-ACP + acyl carrier protein + CO2 | cytosol | 2.3.1.41 | Bacillus_cereus_Rock3_28__.RAST.CDS.1192 and Bacillus_cereus_Rock3_28__.RAST.CDS.1193 | -
14-methyl-3-oxo-pentadecanoyl-ACPNADP+ oxidoreductase | 14-methyl-3-oxo-pentadecanoyl-ACP + H+ + NADPH <=> 14-methyl-3-hydroxy-pentadecanoyl-ACP + NADP+ | cytosol | 1.1.1.100 | Bacillus_cereus_Rock3_28__.RAST.CDS.4529 or Bacillus_cereus_Rock3_28__.RAST.CDS.2143 or Bacillus_cereus_Rock3_28__.RAST.CDS.181 or Bacillus_cereus_Rock3_28__.RAST.CDS.3584 or Bacillus_cereus_Rock3_28__.RAST.CDS.3394 or Bacillus_cereus_Rock3_28__.RAST.CDS.1825 or Bacillus_cereus_Rock3_28__.RAST.CDS.3881 | -
14-methyl-trans-pentadec-2-enoyl-ACPNAD+ oxidoreductase (A-specific) | 14-methyl-trans-pentadec-2-enoyl-ACP + H+ + NADH => 14-methyl-pentadecanoyl-ACP + NAD+ | cytosol | 1.3.1.9 | Bacillus_cereus_Rock3_28__.RAST.CDS.1150 or Bacillus_cereus_Rock3_28__.RAST.CDS.5740 | -
4-methyl-trans-pent-2-enoyl-ACPNAD+ oxidoreductase (A-specific) | 4-methyl-trans-pent-2-enoyl-ACP + H+ + NADH => 4-methyl-pentanoyl-ACP + NAD+ | cytosol | 1.3.1.9 | Bacillus_cereus_Rock3_28__.RAST.CDS.1150 or Bacillus_cereus_Rock3_28__.RAST.CDS.5740 | -
4-methyl-pentanoyl-ACPmalonyl-[acyl-carrier-protein] C-acyltransferase (decarboxylating) | 4-methyl-pentanoyl-ACP + H+ + Malonyl-[acyl-carrier protein] => 6-methyl-3-oxo-heptanoyl-ACP + acyl carrier protein + CO2 | cytosol | 2.3.1.41 | Bacillus_cereus_Rock3_28__.RAST.CDS.1192 and Bacillus_cereus_Rock3_28__.RAST.CDS.1193 | -
6-methyl-3-oxo-heptanoyl-ACPNADP+ oxidoreductase | 6-methyl-3-oxo-heptanoyl-ACP + H+ + NADPH <=> 6-methyl-3-hydroxy-heptanoyl-ACP + NADP+ | cytosol | 1.1.1.100 | Bacillus_cereus_Rock3_28__.RAST.CDS.3584 or Bacillus_cereus_Rock3_28__.RAST.CDS.181 or Bacillus_cereus_Rock3_28__.RAST.CDS.2143 or Bacillus_cereus_Rock3_28__.RAST.CDS.4529 or Bacillus_cereus_Rock3_28__.RAST.CDS.3881 or Bacillus_cereus_Rock3_28__.RAST.CDS.3394 or Bacillus_cereus_Rock3_28__.RAST.CDS.1825 | -
6-methyl-trans-hept-2-enoyl-ACPNAD+ oxidoreductase (A-specific) | 6-methyl-trans-hept-2-enoyl-ACP + H+ + NADH => 6-methyl-heptanoyl-ACP + NAD+ | cytosol | 1.3.1.9 | Bacillus_cereus_Rock3_28__.RAST.CDS.1150 or Bacillus_cereus_Rock3_28__.RAST.CDS.5740 | -
6-methyl-heptanoyl-ACPmalonyl-[acyl-carrier-protein] C-acyltransferase (decarboxylating) | 6-methyl-heptanoyl-ACP + H+ + Malonyl-[acyl-carrier protein] => 8-methyl-3-oxo-nonanoyl-ACP + acyl carrier protein + CO2 | cytosol | 2.3.1.41 | Bacillus_cereus_Rock3_28__.RAST.CDS.1192 and Bacillus_cereus_Rock3_28__.RAST.CDS.1193 | -
8-methyl-3-oxo-nonanoyl-ACPNADP+ oxidoreductase | 8-methyl-3-oxo-nonanoyl-ACP + H+ + NADPH <=> 8-methyl-3-hydroxy-nonanoyl-ACP + NADP+ | cytosol | 1.1.1.100 | Bacillus_cereus_Rock3_28__.RAST.CDS.3394 or Bacillus_cereus_Rock3_28__.RAST.CDS.1825 or Bacillus_cereus_Rock3_28__.RAST.CDS.3881 or Bacillus_cereus_Rock3_28__.RAST.CDS.2143 or Bacillus_cereus_Rock3_28__.RAST.CDS.4529 or Bacillus_cereus_Rock3_28__.RAST.CDS.3584 or Bacillus_cereus_Rock3_28__.RAST.CDS.181 | -
8-methyl-trans-non-2-enoyl-ACPNAD+ oxidoreductase (A-specific) | 8-methyl-trans-non-2-enoyl-ACP + H+ + NADH => 8-methyl-nonanoyl-ACP + NAD+ | cytosol | 1.3.1.9 | Bacillus_cereus_Rock3_28__.RAST.CDS.1150 or Bacillus_cereus_Rock3_28__.RAST.CDS.5740 | -
8-methyl-nonanoyl-ACPmalonyl-[acyl-carrier-protein] C-acyltransferase (decarboxylating) | 8-methyl-nonanoyl-ACP + H+ + Malonyl-[acyl-carrier protein] => 10-methyl-3-oxo-undecanoyl-ACP + acyl carrier protein + CO2 | cytosol | 2.3.1.41 | Bacillus_cereus_Rock3_28__.RAST.CDS.1193 and Bacillus_cereus_Rock3_28__.RAST.CDS.1192 | -
10-methyl-3-oxo-undecanoyl-ACPNADP+ oxidoreductase | 10-methyl-3-oxo-undecanoyl-ACP + H+ + NADPH <=> 10-methyl-3-hydroxy-undecanoyl-ACP + NADP+ | cytosol | 1.1.1.100 | Bacillus_cereus_Rock3_28__.RAST.CDS.4529 or Bacillus_cereus_Rock3_28__.RAST.CDS.2143 or Bacillus_cereus_Rock3_28__.RAST.CDS.181 or Bacillus_cereus_Rock3_28__.RAST.CDS.3584 or Bacillus_cereus_Rock3_28__.RAST.CDS.1825 or Bacillus_cereus_Rock3_28__.RAST.CDS.3394 or Bacillus_cereus_Rock3_28__.RAST.CDS.3881 | -

Subsystem: Fatty acid synthesis